# Phagosome - Lupinus angustifolius (narrow-leaved blue lupine)
KEGG pathway lang04145
Organism: Lupinus angustifolius (narrow-leaved blue lupine) (Eukaryotes > Plants > Eudicots > Pea family)
Derived from the reference map by orthology, which does not show that the pathway is active here.
Class: Cellular Processes > Transport and catabolism

Phagocytosis is the process of taking in relatively large particles by a cell, and is a central mechanism in the tissue remodeling, inflammation, and defense against infectious agents. A phagosome is formed when the specific receptors on the phagocyte surface recognize ligands on the particle surface. After formation, nascent phagosomes progressively acquire digestive characteristics. This maturation of phagosomes involves regulated interaction with the other membrane organelles, including recycling endosomes, late endosomes and lysosomes. The fusion of phagosomes and lysosomes releases toxic products that kill most bacteria and degrade them into fragments. However, some bacteria have strategies to escape the bactericidal mechanisms associated with phagocytosis and survive within host phagocytes.

Interactions and regulation (reference wiring, genes placed by orthology):
Key: -> activation, -| inhibition, => induced expression, =| repressed expression, --- binding, -+- dissociation, ..> indirect effect, -/- lost interaction, ... state change.
109330310 [RAB5C]/109360475 [RAB5C]/109341353 [RAB5C] --- 109349190 [PIK3C3]/109331135 [PIK3C3]
109360966 [RAB7A] group (109360966 [RAB7A], 109325268 [RAB7A], 109352313 [RAB7A], 109338911 [RAB7A], 109342930 [RAB7A], 109362310 [RAB7A], 109351511 [RAB7A], 109325120 [RAB7A], 109351216 [RAB7A]) --- the complex of 109328538 [TUBA] group (109328538 [TUBA], 109331727 [TUBA], 109326767 [TUBA], 109347502 [TUBA], 109336391 [TUBA], 109354448 [TUBA], 109332175 [TUBA], 109348890 [TUBA], 109360465 [TUBA], 109336063 [TUBA]) + 109363273 [TUBB] group (109363273 [TUBB], 109335594 [TUBB], 109343310 [TUBB], 109358490 [TUBB], 109331237 [TUBB], 109349681 [TUBB], 109343137 [TUBB], 109346795 [TUBB], 109347695 [TUBB], 109362560 [TUBB], 109348610 [TUBB], 109354626 [TUBB], 109345522 [TUBB], 109340919 [TUBB], 109358399 [TUBB], 109329996 [TUBB])
109328538 [TUBA] group --- 109363273 [TUBB] group

Genes:
109358668: syntaxin-81 [K08492]
109355741: 25.3 kDa vesicle transport protein-like [K08517]
109360849: 25.3 kDa vesicle transport protein-like [K08517]
109354636: 25.3 kDa vesicle transport protein [K08517]
109337813: 25.3 kDa vesicle transport protein [K08517]
109330310: ras-related protein RHN1-like [K07889]
109360475: ras-related protein RHN1 [K07889]
109341353: ras-related protein RHN1-like [K07889]
109349190: phosphatidylinositol 3-kinase, root isoform [K00914; EC 2.7.1.137]
109331135: phosphatidylinositol 3-kinase, root isoform-like [K00914; EC 2.7.1.137]
109357316: V-type proton ATPase catalytic subunit A [K02145; EC 7.1.2.2]
109334646: V-type proton ATPase catalytic subunit A-like [K02145; EC 7.1.2.2]
109335040: V-type proton ATPase catalytic subunit A-like [K02145; EC 7.1.2.2]
109326458: V-type proton ATPase catalytic subunit A-like [K02145; EC 7.1.2.2]
109354508: V-type proton ATPase subunit B2-like [K02147]
109346556: V-type proton ATPase subunit B 2 [K02147]
109336387: V-type proton ATPase subunit B 2-like [K02147]
109358752: V-type proton ATPase subunit C-like [K02148]
109337206: V-type proton ATPase subunit C-like [K02148]
109356527: V-type proton ATPase subunit D [K02149]
109332009: V-type proton ATPase subunit E-like [K02150]
109332317: V-type proton ATPase subunit E-like [K02150]
109349931: V-type proton ATPase subunit E-like [K02150]
109363417: V-type proton ATPase subunit E2-like [K02150]
109348603: V-type proton ATPase subunit E-like [K02150]
109351169: V-type proton ATPase subunit F [K02151]
109334532: V-type proton ATPase subunit F-like [K02151]
109359842: V-type proton ATPase subunit G1-like [K02152]
109358996: V-type proton ATPase subunit G1-like [K02152]
109360139: V-type proton ATPase subunit G1-like [K02152]
109360560: V-type proton ATPase subunit G-like [K02152]
109347595: V-type proton ATPase subunit G-like [K02152]
109338486: V-type proton ATPase subunit G1-like [K02152]
109355479: V-type proton ATPase subunit a2-like [K02154]
109325070: V-type proton ATPase subunit a1-like [K02154]
109351483: V-type proton ATPase subunit a3-like [K02154]
109326945: V-type proton ATPase subunit a3-like [K02154]
109342736: V-type proton ATPase subunit a1-like [K02154]
109358177: V-type proton ATPase subunit a1 [K02154]
109335902: V-type proton ATPase subunit d1 [K02146]
109355366: V-type proton ATPase subunit d1-like [K02146]
109336399: V-type proton ATPase subunit d1-like [K02146]
109331240: V-type proton ATPase subunit H-like [K02144]
109343665: V-type proton ATPase subunit H-like [K02144]
109360319: V-type proton ATPase 16 kDa proteolipid subunit [K02155]
109357460: V-type proton ATPase 16 kDa proteolipid subunit-like [K02155]
109353227: V-type proton ATPase 16 kDa proteolipid subunit-like [K02155]
109325127: V-type proton ATPase 16 kDa proteolipid subunit-like [K02155]
109344054: V-type proton ATPase 16 kDa proteolipid subunit-like [K02155]
109355490: V-type proton ATPase 16 kDa proteolipid subunit-like [K02155]
109358233: V-type proton ATPase subunit c''2 [K03661]
109360966: ras-related protein Rab7-like [K07897; EC 3.6.5.2]
109325268: ras-related protein Rab7-like [K07897; EC 3.6.5.2]
109352313: ras-related protein Rab7 [K07897; EC 3.6.5.2]
109338911: ras-related protein Rab7 [K07897; EC 3.6.5.2]
109342930: ras-related protein Rab7-like [K07897; EC 3.6.5.2]
109362310: ras-related protein Rab7-like [K07897; EC 3.6.5.2]
109351511: ras-related protein Rab7-like [K07897; EC 3.6.5.2]
109325120: ras-related protein Rab7 [K07897; EC 3.6.5.2]
109351216: ras-related protein Rab7-like [K07897; EC 3.6.5.2]
109328538: tubulin alpha chain-like [K07374]
109331727: tubulin alpha-3 chain [K07374]
109326767: tubulin alpha chain [K07374]
109347502: tubulin alpha-3 chain-like [K07374]
109336391: tubulin alpha-3 chain-like [K07374]
109354448: tubulin alpha chain-like [K07374]
109332175: tubulin alpha-2 chain [K07374]
109348890: tubulin alpha-3 chain-like [K07374]
109360465: tubulin alpha-3 chain [K07374]
109336063: tubulin alpha chain-like [K07374]
109363273: tubulin beta-2 chain [K07375]
109335594: tubulin beta-1 chain [K07375]
109343310: tubulin beta-1 chain-like [K07375]
109358490: tubulin beta-6 chain [K07375]
109331237: tubulin beta-3 chain-like [K07375]
109349681: tubulin beta chain-like [K07375]
109343137: tubulin beta chain-like [K07375]
109346795: tubulin beta-1 chain-like [K07375]
109347695: tubulin beta chain-like [K07375]
109362560: tubulin beta chain-like [K07375]
109348610: tubulin beta-3 chain-like [K07375]
109354626: tubulin beta-2 chain [K07375]
109345522: tubulin beta chain-like [K07375]
109340919: tubulin beta-2 chain [K07375]
109358399: tubulin beta chain [K07375]
109329996: tubulin beta chain [K07375]
109354590: putative 1-phosphatidylinositol-3-phosphate 5-kinase FAB1D [K00921; EC 2.7.1.150]
109339406: putative 1-phosphatidylinositol-3-phosphate 5-kinase FAB1C [K00921; EC 2.7.1.150]
109346727: putative 1-phosphatidylinositol-3-phosphate 5-kinase FAB1D [K00921; EC 2.7.1.150]
109332891: putative 1-phosphatidylinositol-3-phosphate 5-kinase FAB1C [K00921; EC 2.7.1.150]
109345757: 1-phosphatidylinositol-3-phosphate 5-kinase FAB1B-like [K00921; EC 2.7.1.150]
109362289: 1-phosphatidylinositol-3-phosphate 5-kinase FAB1B-like [K00921; EC 2.7.1.150]
109356900: 1-phosphatidylinositol-3-phosphate 5-kinase FAB1B-like [K00921; EC 2.7.1.150]
109325834: 1-phosphatidylinositol-3-phosphate 5-kinase FAB1B-like [K00921; EC 2.7.1.150]
109337677: 1-phosphatidylinositol-3-phosphate 5-kinase FAB1B-like [K00921; EC 2.7.1.150]
109329870: 1-phosphatidylinositol-3-phosphate 5-kinase FAB1B-like [K00921; EC 2.7.1.150]
109326901: preprotein translocase subunit SECY, chloroplastic [K10956]
109355076: protein transport protein Sec61 subunit alpha-like [K10956]
109348096: protein transport protein Sec61 subunit alpha-like [K10956]
109357273: protein transport protein Sec61 subunit alpha-like [K10956]
109325499: protein transport protein Sec61 subunit alpha-like [K10956]
109363274: protein transport protein Sec61 subunit beta-like [K09481]
109358957: protein transport protein Sec61 subunit beta-like [K09481]
109351040: protein transport protein Sec61 subunit beta-like [K09481]
109341176: protein transport protein Sec61 subunit beta-like [K09481]
109354746: calreticulin-like [K08057]
109335991: calreticulin [K08057]
109346220: calreticulin-like [K08057]
109355435: calreticulin-3-like [K08057]
109352351: calreticulin-3-like [K08057]
109327984: calnexin homolog [K08054]
109361939: calnexin homolog [K08054]
109362340: calnexin homolog [K08054]
109358344: calnexin homolog [K08054]
109348737: rac-like GTP-binding protein RHO1 [K04392]
109332859: rac-like GTP-binding protein RHO1 [K04392]
109338531: rac-like GTP-binding protein RAC2 [K04392]
109339182: rac-like GTP-binding protein RAC2 [K04392]
109332331: rac-like GTP-binding protein RAC13 [K04392]
109351352: rac-like GTP-binding protein ARAC7 [K04392]
109332964: rac-like GTP-binding protein RHO1 [K04392]
109343975: rac-like GTP-binding protein 5 [K04392]
109353220: rac-like GTP-binding protein 5 [K04392]
109358345: rac-like GTP-binding protein ARAC7 [K04392]
109362743: rac-like GTP-binding protein ARAC8 [K04392]
109361493: rac-like GTP-binding protein ARAC8 [K04392]
109331063: rac-like GTP-binding protein RHO1 [K04392]
109355497: rac-like GTP-binding protein 5 [K04392]
109325168: rac-like GTP-binding protein RAC1 [K04392]
